Organism: Halanaerobium hydrogeniformans. Proteins placed by automatic annotation (unreviewed entries).

Sub-pathway: L-leucine from 3-methyl-2-oxobutanoate
Step 1 of 4: 2-isopropylmalate synthase (EC 2.3.3.13). Genes: leuA (Halsa_1423, E4RLD6)
  3-methyl-2-oxobutanoate + acetyl-CoA + H2O = (2S)-2-isopropylmalate + CoA + H(+) [RHEA:21524]
Step 2 of 4: 3-isopropylmalate dehydratase (EC 4.2.1.33). Genes: leuD (Halsa_1421, E4RLD4), leuC (Halsa_1422, E4RLD5)
  (2R,3S)-3-isopropylmalate = (2S)-2-isopropylmalate [RHEA:32287]
Step 4 of 4: branched-chain-amino-acid transaminase (EC 2.6.1.42). Genes: Halsa_0264 (E4RNR5)
  L-leucine + 2-oxoglutarate = 4-methyl-2-oxopentanoate + L-glutamate [RHEA:18321]
  L-valine + 2-oxoglutarate = 3-methyl-2-oxobutanoate + L-glutamate [RHEA:24813]
  L-isoleucine + 2-oxoglutarate = (S)-3-methyl-2-oxopentanoate + L-glutamate [RHEA:24801]
Step 4 of 4: branched-chain-amino-acid transaminase (EC 2.6.1.42). Genes: ilvE (Halsa_1428, E4RLE1)
  L-valine + 2-oxoglutarate = 3-methyl-2-oxobutanoate + L-glutamate [RHEA:24813]
  L-leucine + 2-oxoglutarate = 4-methyl-2-oxopentanoate + L-glutamate [RHEA:18321]
  L-isoleucine + 2-oxoglutarate = (S)-3-methyl-2-oxopentanoate + L-glutamate [RHEA:24801]

Pathway: L-leucine biosynthesis (amino-acid biosynthesis) in Halanaerobium hydrogeniformans.
